One subsystem of EMBL GEMs Agarivorans gilvus WH0801, a genome-scale metabolic model of Agarivorans gilvus WH0801: 7 reactions and 1 gene.
The model file names no subsystems; reactions are grouped by the subsystem or pathway that their identifiers have in BiGG, VMH, KEGG or MetaCyc, so a group may be only a fragment of its pathway.

1. 4 hydroxyphenylacetate 3 monooxygenase FADH2, EC 1.14.14.9
   FADH2 + O2 + 4-Hydroxyphenylacetate -> FAD + H2O + 3-4-Dihydroxyphenylacetate  (cytosol)

2. 3 4 dihydroxyphenylacetate 2 3 dioxygenase, EC 1.13.11.15
   O2 + 3-4-Dihydroxyphenylacetate -> H+ + 2-Hydroxy-5-carboxymethylmuconate-Semialdehyde  (cytosol)

3. 4 carboxy 2 hydroxymuconate 6 semialdehyde dehydrogenase, EC 1.2.1.60
   H2O + NAD+ + 2-Hydroxy-5-carboxymethylmuconate-Semialdehyde -> 2 H+ + NADH + 5-Carboxymethyl-2-hydroxymuconate  (cytosol)

4. 5 carboxymethyl 2 hydroxymuconate delta isomerase, EC 5.3.3.10
   5-Carboxymethyl-2-hydroxymuconate -> 5-Carboxy-2-oxohept-3-enedioate  (cytosol)

5. 5 carboxy 2 oxohept 3 enedioate decarboxylation
   H+ + 5-Carboxy-2-oxohept-3-enedioate -> CO2 + 2-Hydroxyhepta-2-4-dienedioate  (cytosol)
   Genes: WP_055731897.1

6. 2hh24dd hydratase
   H2O + 2-Hydroxyhepta-2-4-dienedioate -> 4-Hydroxy-2-ketopimelate  (cytosol)

7. 4h2kpi Lyase, EC 4.1.2.52
   4-Hydroxy-2-ketopimelate -> Pyruvate + Succinic semialdehyde  (cytosol)

Subsystem: 4 hydroxyphenylacetate catabolism